Organism: Brassica oleracea
Source: MapMan bin assignment (PLAZA 5.0)

Genes assigned to this bin (11):
BolC4t25555H, BolC3t12682H, BolC2t06068H, BolC9t56229H, BolC5t33666H, BolC3t15914H, BolC2t10081H, BolC9t55170H, BolC1t04670H, BolC3t19969H, BolC9t55174H

MapMan bin: Protein homeostasis > ubiquitin-proteasome system > ubiquitin-fold protein conjugation > ubiquitin conjugation (ubiquitylation) > ubiquitin-ligase E3 activities > HECT-type E3 ligase activities > monomeric E3 ubiquitin ligase (HECT)
Identifier: 19.2.2.1.4.1.1
Parent bin: Protein homeostasis > ubiquitin-proteasome system > ubiquitin-fold protein conjugation > ubiquitin conjugation (ubiquitylation) > ubiquitin-ligase E3 activities > HECT-type E3 ligase activities
